Carbapenem biosynthesis - Dietzia lutea
KEGG pathway dlu00332
Organism: Dietzia lutea (Prokaryotes > Bacteria > Actinomycetota > Dietzia)
Derived from the reference map by orthology, which does not show that the pathway is active here.
Class: Metabolism > Biosynthesis of other secondary metabolites

[Reactions]
- L-Glutamate => L-Glutamyl 5-phosphate. ATP + L-Glutamate <=> ADP + L-Glutamyl 5-phosphate (R00239, EC 2.7.2.11). Catalysed by glutamate 5-kinase: A6035_05675.
- L-Glutamyl 5-phosphate => L-Glutamate 5-semialdehyde. L-Glutamate 5-semialdehyde + Orthophosphate + NADP+ <=> L-Glutamyl 5-phosphate + NADPH + H+ (R03313, EC 1.2.1.41). Catalysed by glutamate-5-semialdehyde dehydrogenase: A6035_05745.
